Valine, leucine, and isoleucine metabolism in Campylobacter curvus DSM 6644
Subsystem of AGORA2 Campylobacter curvus DSM 6644, a genome-scale metabolic model of Campylobacter curvus DSM 6644, version 2.01. It holds 23 reactions and 15 genes.

- (R)-2,3-Dihydroxy-3-methylbutanoate → 3-methyl-2-oxobutanoate + Water in the cytosol. dihydroxy-acid dehydratase (2,3-dihydroxy-3-methylbutanoate) (EC 4.2.1.9), encoded by 1121268.3.1686.peg.
- 3-Carboxy-3-hydroxy-4-methylpentanoate + Coenzyme A + proton ⇌ 3-methyl-2-oxobutanoate + Acetyl-CoA + Water in the cytosol. 3-methyl-2-oxobutanoate synthase (EC 2.3.3.13, 4.1.3.12), encoded by 1121268.3.1333.peg.
- 2-Oxoglutarate + L-valine ⇌ 3-methyl-2-oxobutanoate + L-glutamate in the cytosol. Valine Transaminase (EC 2.6.1.42, 2.6.1.6), encoded by 1121268.3.1915_18.peg.
- 2-Oxoglutarate + L-isoleucine ⇌ 3-methyl-2-oxopentanoate + L-glutamate in the cytosol. Isoleucine Transaminase (EC 2.6.1.42), encoded by 1121268.3.1915_18.peg.
- 3-methyl-2-oxopentanoate + Coenzyme A + Nicotinamide adenine dinucleotide → 2-methylbutanoyl-CoA(4-) + Carbon dioxide + Nicotinamide adenine dinucleotide - reduced in the cytosol. 2-oxoisovalerate dehydrogenase (acylating; 3-methyl-2-oxopentanoate) (EC 1.2.1.25), no gene assigned.
- 2-Oxoglutarate + L-leucine ⇌ 4-methyl-2-oxopentanoate + L-glutamate in the cytosol. Leucine Transaminase (EC 2.6.1.42, 2.6.1.6, 2.6.1.67), encoded by 1121268.3.1915_18.peg.
- 4-methyl-2-oxopentanoate + Coenzyme A + Nicotinamide adenine dinucleotide ⇌ Carbon dioxide + Isovaleryl-CoA + Nicotinamide adenine dinucleotide - reduced in the cytosol. 2-oxoisovalerate dehydrogenase (acylating; 4-methyl-2-oxopentaoate) (EC 1.2.1.25), no gene assigned.
- D-erythro-3-Methylmalate + Nicotinamide adenine dinucleotide → 2-Oxobutanoate + Carbon dioxide + Nicotinamide adenine dinucleotide - reduced in the cytosol. (2R,3S)-3-methylmalate:NAD+ oxidoreductase, encoded by 1121268.3.956.peg.
- 2-Oxobutanoate + Hydroxy ethyl Thiamin diphosphate ⇌ (S)-2-Aceto-2-hydroxybutanoate + Thiamine diphosphate in the cytosol. (S)-2-Aceto-2-hydroxybutanoate pyruvate-lyase (carboxylating) (EC 2.2.1.6), encoded by 1121268.3.512_6.peg or 1121268.3.513_7.peg.
- (S)-2-Aceto-2-hydroxybutanoate ⇌ (R)-3-Hydroxy-3-methyl-2-oxopentanoate in the cytosol. (S)-2-Aceto-2-hydroxybutanoate isomerase (EC 1.1.1.86, 5.4.99.3), encoded by (ilvC or C514_RS0105150) or (ilvC or C514_RS0105150).
- (R)-2,3-Dihydroxy-3-methylpentanoate + Nicotinamide adenine dinucleotide phosphate ⇌ (R)-3-Hydroxy-3-methyl-2-oxopentanoate + proton + Nicotinamide adenine dinucleotide phosphate - reduced in the cytosol. (R)-2,3-Dihydroxy-3-methylpentanoate:NADP+ oxidoreductase (EC 1.1.1.86), encoded by (C514_RS0105150 or ilvC) or (C514_RS0105150 or ilvC).
- (S)-2-Aceto-2-hydroxybutanoate + proton + Nicotinamide adenine dinucleotide phosphate - reduced ⇌ (R)-2,3-Dihydroxy-3-methylpentanoate + Nicotinamide adenine dinucleotide phosphate in the cytosol. ketol-acid reductoisomerase (2-Acetolactate) (EC 1.1.1.86), encoded by 1121268.3.1044.peg.
- (R)-2,3-Dihydroxy-3-methylpentanoate → 3-methyl-2-oxopentanoate + Water in the cytosol. Dihydroxy-acid dehydratase (2,3-dihydroxy-3-methylpentanoate) (EC 4.2.1.9), encoded by 1121268.3.1686.peg.
- proton + Pyruvate + Thiamine diphosphate → Carbon dioxide + Hydroxy ethyl Thiamin diphosphate in the cytosol. pyruvatethiamin diphosphate acetaldehydetransferase (EC 2.2.1.6), encoded by (C514_RS0102545 and (WP_009650432.1 or C514_RS0102550)) or CCVT_RS04650.
- (S)-2-Acetolactate + Thiamine diphosphate ⇌ Hydroxy ethyl Thiamin diphosphate + Pyruvate in the cytosol. 2-Acetolactate pyruvate-lyase (carboxylating) (EC 2.2.1.6), encoded by 1121268.3.512_6.peg or 1121268.3.513_7.peg.
- proton + 2 Pyruvate → (S)-2-Acetolactate + Carbon dioxide in the cytosol. acetolactate synthase (EC 2.2.1.6), encoded by CCVT_RS04650.
- (S)-2-Acetolactate ⇌ 2-Oxo-3-hydroxyisovalerate in the cytosol. (S)-2-Acetolactate isomerase (EC 5.4.99.3, 1.1.1.86), encoded by 1121268.3.1044.peg.
- (R)-2,3-Dihydroxy-3-methylbutanoate + Nicotinamide adenine dinucleotide phosphate ⇌ 2-Oxo-3-hydroxyisovalerate + proton + Nicotinamide adenine dinucleotide phosphate - reduced in the cytosol. ketol-acid reductoisomerase (2,3-dihydroxy-3-methylbutanoate) (EC 1.1.1.86), encoded by 1121268.3.1044.peg.
- (R)-2,3-Dihydroxy-3-methylbutanoate + Nicotinamide adenine dinucleotide phosphate ⇌ (S)-2-Acetolactate + proton + Nicotinamide adenine dinucleotide phosphate - reduced in the cytosol. ketol-acid reductoisomerase (2,3-dihydroxy-3-methylbutanoate) (EC 1.1.1.86), encoded by 1121268.3.1044.peg.
- 3-Carboxy-2-hydroxy-4-methylpentanoate + Nicotinamide adenine dinucleotide ⇌ 3-Carboxy-4-methyl-2-oxopentanoate + proton + Nicotinamide adenine dinucleotide - reduced in the cytosol. 3-isopropylmalate dehydrogenase (EC 1.1.1.85), encoded by 1121268.3.956.peg.
- 3-Carboxy-4-methyl-2-oxopentanoate + proton → 4-methyl-2-oxopentanoate + Carbon dioxide in the cytosol. 2-Oxo-4-methyl-3-carboxypentanoate decarboxylation (EC 1.1.1.85), no gene assigned.
- 3-Carboxy-2-hydroxy-4-methylpentanoate ⇌ 2-Isopropylmaleate + Water in the cytosol. 3-isopropylmalate dehydratase (EC 4.2.1.33), encoded by 1121268.3.95_15.peg or 1121268.3.957_16.peg.
- 2-Isopropylmaleate + Water ⇌ 3-Carboxy-3-hydroxy-4-methylpentanoate in the cytosol. 2-isopropylmalate hydratase (EC 4.2.1.33), encoded by 1121268.3.95_15.peg or 1121268.3.957_16.peg.